MapMan bin: Cell cycle organisation > cytokinesis > phragmoplast microtubule organization > microtubule-associated protein (MAP65-2)
Species: Aquilegia oxysepala
Database: MapMan bin assignment (PLAZA 5.0)
Identifier: 13.4.3.6
Parent bin: Cell cycle organisation > cytokinesis > phragmoplast microtubule organization

Genes assigned to this bin (2):
- Aqoxy1G04124
- Aqoxy1G02851
